# Protein translocation > nucleus > nucleocytoplasmic transport > nuclear pore complex (NPC) > outer ring > scaffold nucleoporin (NUP43)

Organism: Solanum lycopersicum
Source: MapMan bin assignment (PLAZA 5.0)

Genes assigned to this bin (1):
- LOC101252300 (nuclear pore complex protein NUP43)

Identifier: 23.5.1.1.1.6
Parent bin: Protein translocation > nucleus > nucleocytoplasmic transport > nuclear pore complex (NPC) > outer ring
